Glutathione metabolism in Chitinophaga lutea

Class: Sulfur metabolism. Proteins placed by automatic annotation (unreviewed entries).

Member: gamma-glutamyltransferase (EC 2.3.2.2); glutathione gamma-glutamate hydrolase (EC 3.4.19.13). Genes: ggt (EGT74_24935, A0A3N4PMB5)
  an N-terminal (5-L-glutamyl)-[peptide] + an alpha-amino acid = 5-L-glutamyl amino acid + an N-terminal L-alpha-aminoacyl-[peptide] [RHEA:23904]
  an S-substituted glutathione + H2O = an S-substituted L-cysteinylglycine + L-glutamate [RHEA:59468]
  glutathione + H2O = L-cysteinylglycine + L-glutamate [RHEA:28807]
